A KEGG organism pathway
Organism: Budorcas taxicolor (takin) (Eukaryotes > Animals > Mammals > Artiodactyla)
Projected from a reference pathway through KEGG orthologs, so not all of it need apply to this organism.

Reaction sequence 1 (genes listed for only part of it)
(1) L-Aspartate => Iminoaspartate. L-Aspartate + NAD+ <=> Iminoaspartate + NADH + H+ (R07410, EC 1.4.1.21). Catalysed by aspartate dehydrogenase: ASPDH (128063391). Alternatively: L-Aspartate + NADP+ <=> Iminoaspartate + NADPH + H+ (R07407, EC 1.4.1.21). Catalysed by aspartate dehydrogenase: ASPDH.
(2) Iminoaspartate => Quinolinate. Reaction R04292. No gene is listed for this step.
(3) Quinolinate => Nicotinate D-ribonucleotide. Nicotinate D-ribonucleotide + Diphosphate + CO2 <=> Quinolinate + 5-Phospho-alpha-D-ribose 1-diphosphate (R03348, EC 2.4.2.19). Catalysed by nicotinate-nucleotide pyrophosphorylase (carboxylating): QPRT (128059929).
(4) Nicotinate D-ribonucleotide <=> Deamino-NAD+. ATP + Nicotinate D-ribonucleotide <=> Diphosphate + Deamino-NAD+ (R03005, EC 2.7.7.1, 2.7.7.18). Catalysed by nicotinamide mononucleotide adenylyltransferase: NMNAT3 (128046642), NMNAT1 (128061523), NMNAT2 (128061594), 128071401.
(5) Deamino-NAD+ => NAD+. ATP + Deamino-NAD+ + L-Glutamine + H2O <=> AMP + Diphosphate + NAD+ + L-Glutamate (R00257, EC 6.3.5.1). Catalysed by NAD+ synthase (glutamine-hydrolysing): NADSYN1 (128068934).

Further reactions
Nicotinate D-ribonucleotide <=> Nicotinate. Nicotinate D-ribonucleotide + Diphosphate + ADP + Orthophosphate <=> Nicotinate + 5-Phospho-alpha-D-ribose 1-diphosphate + ATP + H2O + H+ (R01724, EC 6.3.4.21). Catalysed by nicotinate phosphoribosyltransferase: NAPRT (128059452).
Nicotinate D-ribonucleotide => Nicotinate D-ribonucleoside. Nicotinate D-ribonucleotide + H2O <=> Nicotinate D-ribonucleoside + Orthophosphate (R03346, EC 3.1.3.5). Catalysed by 5'-nucleotidase: NT5C1A (128045429), NT5DC4 (128055688), NT5C1B (128055852), NT5M (128065122), NT5C (128065344), NT5C2 (128068047); 5'-nucleotidase: NT5E (128053475).
Nicotinate D-ribonucleoside <=> Nicotinate. Nicotinate D-ribonucleoside + Orthophosphate <=> Nicotinate + alpha-D-Ribose 1-phosphate + H+ (R02295, EC 2.4.2.1). Catalysed by purine-nucleoside phosphorylase: 128054658, 128054659, 128054660, 128054661.
Nicotinate D-ribonucleoside => Nicotinate D-ribonucleotide. Nicotinate D-ribonucleotide + ADP <=> Nicotinate D-ribonucleoside + ATP (R03347, EC 2.7.1.173). Catalysed by nicotinamide/nicotinate riboside kinase: NMRK2 (128051318), NMRK1 (128052328).
Deamino-NAD+ => Nicotinate D-ribonucleotide. Deamino-NAD+ + H2O <=> AMP + Nicotinate D-ribonucleotide (R03004, EC 3.6.1.22, 3.6.1.9). Catalysed by ectonucleotide pyrophosphatase/phosphodiesterase family member 1/3: ENPP1 (128053186), ENPP3 (128053404); NAD+ diphosphatase: NUDT13 (128047433), NUDT12 (128051520), 128071146.
NAD+ => Nicotinamide. NAD+ + H2O <=> Nicotinamide + ADP-ribose (R00102, EC 3.2.2.6). Catalysed by ADP-ribosyl cyclase 1: CD38 (128049963); ADP-ribosyl cyclase 2: BST1 (128049684); NAD(+) hydrolase SARM1: SARM1 (128065230).
Nicotinamide => 1-Methylnicotinamide. S-Adenosyl-L-methionine + Nicotinamide + H+ <=> S-Adenosyl-L-homocysteine + 1-Methylnicotinamide (R01269, EC 2.1.1.1). Catalysed by nicotinamide N-methyltransferase: 128060474.
1-Methylnicotinamide => N1-Methyl-4-pyridone-5-carboxamide. 1-Methylnicotinamide + Oxygen + H2O <=> N1-Methyl-4-pyridone-5-carboxamide + Hydrogen peroxide + H+ (R04085, EC 1.2.3.1). Catalysed by aldehyde oxidase: 128060881, 128064585, AOX1 (128064782).
1-Methylnicotinamide => N1-Methyl-2-pyridone-5-carboxamide. 1-Methylnicotinamide + Oxygen + H2O <=> N1-Methyl-2-pyridone-5-carboxamide + Hydrogen peroxide + H+ (R08408, EC 1.2.3.1). Catalysed by aldehyde oxidase: 128060881, 128064585, AOX1.
NAD+ => Nicotinamide D-ribonucleotide. NAD+ + H2O <=> AMP + Nicotinamide D-ribonucleotide (R00103, EC 3.6.1.22, 3.6.1.9). Catalysed by ectonucleotide pyrophosphatase/phosphodiesterase family member 1/3: ENPP1, ENPP3; NAD+ diphosphatase: NUDT13, NUDT12, 128071146.
Nicotinamide D-ribonucleotide <=> NAD+. ATP + Nicotinamide D-ribonucleotide <=> Diphosphate + NAD+ (R00137, EC 2.7.7.1, 2.7.7.18). Catalysed by nicotinamide mononucleotide adenylyltransferase: NMNAT3, NMNAT1, NMNAT2, 128071401.
NAD+ => NADP+. ATP + NAD+ <=> ADP + NADP+ (R00104, EC 2.7.1.23). Catalysed by NAD+ kinase: NADK (128061498), NADK2 (128066054).
NADP+ => Nicotinamide. NADP+ + Nicotinate <=> Nicotinamide + Nicotinic acid adenine dinucleotide phosphate (R00119, EC 2.4.99.20). Catalysed by ADP-ribosyl cyclase 1: CD38; ADP-ribosyl cyclase 2: BST1.
NAD+ => Nicotinamide. NAD+ + Histone N6-acetyl-L-lysine + H2O <=> Nicotinamide + Histone-L-lysine + O-Acetyl-ADP-ribose + H+ (R10633, EC 2.3.1.286). Catalysed by NAD-dependent protein deacetylase sirtuin 1: SIRT1 (128048381); NAD-dependent protein deacetylase sirtuin 2: SIRT2 (128063116); NAD-dependent protein deacetylase sirtuin 3: SIRT3 (128068683); NAD-dependent protein deacetylase/lipoamidase sirtuin 4: SIRT4 (128062402); NAD-dependent protein deacetylase sirtuin 5: SIRT5 (128056091); NAD-dependent protein deacetylase sirtuin 6: SIRT6 (128051160); NAD-dependent protein deacetylase sirtuin 7: SIRT7 (128065011).
NAD+ => Nicotinamide. NAD+ + Protein N6-acetyl-L-lysine + H2O <=> Nicotinamide + Protein lysine + O-Acetyl-ADP-ribose + H+ (R10634, EC 2.3.1.286). Catalysed by NAD-dependent protein deacetylase sirtuin 1: SIRT1; NAD-dependent protein deacetylase sirtuin 2: SIRT2; NAD-dependent protein deacetylase sirtuin 3: SIRT3; NAD-dependent protein deacetylase/lipoamidase sirtuin 4: SIRT4; NAD-dependent protein deacetylase sirtuin 5: SIRT5; NAD-dependent protein deacetylase sirtuin 6: SIRT6; NAD-dependent protein deacetylase sirtuin 7: SIRT7.
NAD+ <=> NADP+. NADPH + NAD+ + H+ <=> NADP+ + NADH + H+ (R13176, EC 7.1.1.1). Catalysed by proton-translocating NAD(P)+ transhydrogenase: NNT (128065967).
Nicotinamide D-ribonucleotide <=> Nicotinamide. Nicotinamide D-ribonucleotide + Diphosphate <=> Nicotinamide + 5-Phospho-alpha-D-ribose 1-diphosphate (R01271, EC 2.4.2.12). Catalysed by nicotinamide phosphoribosyltransferase: NAMPT (128046422).
Nicotinamide D-ribonucleotide => Nicotinamide-beta-riboside. Nicotinamide D-ribonucleotide + H2O <=> Nicotinamide-beta-riboside + Orthophosphate (R02323, EC 3.1.3.5). Catalysed by 5'-nucleotidase: NT5C1A, NT5DC4, NT5C1B, NT5M, NT5C, NT5C2; 5'-nucleotidase: NT5E.
Nicotinamide-beta-riboside <=> Nicotinamide. Nicotinamide-beta-riboside + Orthophosphate <=> Nicotinamide + alpha-D-Ribose 1-phosphate (R02294, EC 2.4.2.1). Catalysed by purine-nucleoside phosphorylase: 128054658, 128054659, 128054660, 128054661.
Nicotinamide-beta-riboside => Nicotinamide D-ribonucleotide. ATP + Nicotinamide-beta-riboside <=> ADP + Nicotinamide D-ribonucleotide (R02324, EC 2.7.1.22). Catalysed by nicotinamide/nicotinate riboside kinase: NMRK2, NMRK1.

The pathway described above: Nicotinate and nicotinamide metabolism - Budorcas taxicolor (takin)
KEGG pathway btax00760
Class: Metabolism > Metabolism of cofactors and vitamins

Modules complete in this genome
NAD biosynthesis, tryptophan => quinolinate => NAD (M00912)
